Organism: Burkholderia cepacia ATCC 25416, genome GCF_003546465.1 (Betaproteobacteria); 7 of 8 orthologous groups of one pathway present.

- Zwf, Glucose-6-phosphate dehydrogenase (COG0364; EC 1.1.1.49): DM41_RS12400 (WP_027788124.1, 489 aa), DM41_RS30280 (WP_027790431.1, 491 aa)
- Pgl, 6-phosphogluconolactonase (COG0363; EC 3.1.1.31): DM41_RS12395 (WP_027788125.1, 226 aa)
- Gnd, 6-phosphogluconate dehydrogenase (COG0362; EC 1.1.1.44): DM41_RS34185 (WP_027791098.1, 470 aa)
- Rpe, Ribulose-5-phosphate 3-epimerase (COG0036; EC 5.1.3.1): DM41_RS10015 (WP_011883156.1, 228 aa)
- RpiA, Ribose 5-phosphate isomerase A (COG0120; EC 5.3.1.6): DM41_RS15685 (WP_027787641.1, 231 aa)
- TktA, Transketolase (COG0021; EC 2.2.1.1): DM41_RS10585 (WP_049098284.1, 675 aa), DM41_RS19915 (WP_011548861.1, 691 aa)
- TalB, Transaldolase (COG0176; EC 2.2.1.2): DM41_RS02935 (WP_027786801.1, 317 aa)
Not found in this genome: RpiB (COG0698)

Pathway or system: Pentose phosphate pathway.
